S-adenosyl-L-methionine biosynthesis in Tepidicella xavieri

Class: Amino-acid biosynthesis. Proteins placed by automatic annotation (unreviewed entries).

Sub-pathway: S-adenosyl-L-methionine from L-methionine
Step 1 of 1: methionine adenosyltransferase (EC 2.5.1.6). Genes: metK (DFR43_10758, A0A4R6U9K7)
  L-methionine + ATP + H2O = S-adenosyl-L-methionine + phosphate + diphosphate [RHEA:21080]
